Path2Models BMID000000141152: Phosphonate and phosphinate metabolism
Organism: Shewanella sp. (strain ANA-3)
1 reaction and 1 gene.
The model assigns no subsystems; reactions are grouped by the KEGG pathway of their KEGG reaction, so a group may be only a fragment of its pathway. Arrows are two-way because the pipeline did not curate directions.

1. Phosphonoacetate phosphonohydrolase, EC 3.11.1.2
   H2O + hydrogen phosphonatoacetate(2-) <=> H(+) + acetate + phosphate  (intracellular)
   Genes: Shewana3_2861